Citrate cycle (TCA cycle) - Mycoplasma capricolum subsp. capripneumoniae F38
KEGG pathway mcap00020
Organism: Mycoplasma capricolum subsp. capripneumoniae F38 (Prokaryotes > Bacteria > Mycoplasmatota > Mycoplasma)
The steps and any description are KEGG's general ones. This genome's genes are matched to them by orthology.
Class: Metabolism > Carbohydrate metabolism

Pyruvate oxidation, pyruvate => acetyl-CoA (module M00307, complete in this genome)
1. Pyruvate + Thiamin diphosphate => 2-(alpha-Hydroxyethyl)thiamine diphosphate. Pyruvate + Thiamin diphosphate <=> 2-(alpha-Hydroxyethyl)thiamine diphosphate + CO2 (R00014, EC 1.2.4.1). Catalysed by pyruvate dehydrogenase E1 component subunit alpha: pdhA (MCCPF38_00283); pyruvate dehydrogenase E1 component subunit beta: pdhB (MCCPF38_00284).
2. 2-(alpha-Hydroxyethyl)thiamine diphosphate + Enzyme N6-(lipoyl)lysine <=> [Dihydrolipoyllysine-residue acetyltransferase] S-acetyldihydrolipoyllysine + Thiamin diphosphate (R03270, EC 1.2.4.1). Catalysed by pyruvate dehydrogenase E1 component subunit alpha: pdhA; pyruvate dehydrogenase E1 component subunit beta: pdhB.
3. [Dihydrolipoyllysine-residue acetyltransferase] S-acetyldihydrolipoyllysine <=> Acetyl-CoA + Enzyme N6-(dihydrolipoyl)lysine. Acetyl-CoA + Enzyme N6-(dihydrolipoyl)lysine <=> CoA + [Dihydrolipoyllysine-residue acetyltransferase] S-acetyldihydrolipoyllysine (R02569, EC 2.3.1.12). Catalysed by pyruvate dehydrogenase E2 component (dihydrolipoyllysine-residue acetyltransferase): pdhC (MCCPF38_00285).
- Alternative to steps 1-3: Pyruvate => Acetyl-CoA. Pyruvate + CoA + NAD+ <=> Acetyl-CoA + CO2 + NADH + H+ (R00209, EC 1.2.1.104). Catalysed by pyruvate dehydrogenase E1 component subunit alpha: pdhA; pyruvate dehydrogenase E1 component subunit beta: pdhB; dihydrolipoyl dehydrogenase: pdhD (MCCPF38_00286), lpd (MCCPF38_00518); pyruvate dehydrogenase E2 component (dihydrolipoyllysine-residue acetyltransferase): pdhC.
4. Enzyme N6-(dihydrolipoyl)lysine <=> Enzyme N6-(lipoyl)lysine. Enzyme N6-(dihydrolipoyl)lysine + NAD+ <=> Enzyme N6-(lipoyl)lysine + NADH + H+ (R07618, EC 1.8.1.4). Catalysed by dihydrolipoyl dehydrogenase: pdhD, lpd.

Modules complete in this genome
- Pyruvate oxidation, pyruvate => acetyl-CoA (M00307)
